# Glycerolipid metabolism - Shewanella loihica
KEGG pathway slo00561
Organism: Shewanella loihica (Prokaryotes > Bacteria > other Gammaproteobacteria > Shewanella)
Projected from a reference pathway through KEGG orthologs, so not all of it need apply to this organism.
Class: Metabolism > Lipid metabolism

Acylglycerol degradation (module M00098, partly present)
(1) Triacylglycerol => 1,2-Diacyl-sn-glycerol. Triacylglycerol + H2O <=> 1,2-Diacyl-sn-glycerol + Fatty acid (R02250, EC 3.1.1.3). Catalysed by triacylglycerol lipase: Shew_3323.
(2) 1,2-Diacyl-sn-glycerol => 1-Acylglycerol. 1,2-Diacyl-sn-glycerol + H2O <=> 1-Acylglycerol + Fatty acid (R02687, EC 3.1.1.3). Catalysed by triacylglycerol lipase: Shew_3323.
(3) 1-Acylglycerol => Glycerol. Reaction R01351. No gene is listed for this step.

Further reactions
  sn-Glycerol 3-phosphate => 1-Acyl-sn-glycerol 3-phosphate. sn-Glycerol 3-phosphate + Acyl-CoA <=> 1-Acyl-sn-glycerol 3-phosphate + CoA (R00851, EC 2.3.1.15). Catalysed by glycerol-3-phosphate O-acyltransferase: Shew_3530.
  1-Acyl-sn-glycerol 3-phosphate => Phosphatidate. Phosphatidate + CoA <=> 1-Acyl-sn-glycerol 3-phosphate + Acyl-CoA (R02241, EC 2.3.1.51). Catalysed by 1-acyl-sn-glycerol-3-phosphate acyltransferase: Shew_0450.
  Glycerol => sn-Glycerol 3-phosphate. ATP + Glycerol <=> ADP + sn-Glycerol 3-phosphate (R00847, EC 2.7.1.30). Catalysed by glycerol kinase: Shew_3466.
  Acyl phosphate + sn-Glycerol 3-phosphate => 1-Acyl-sn-glycerol 3-phosphate. Acyl phosphate + sn-Glycerol 3-phosphate <=> 1-Acyl-sn-glycerol 3-phosphate + Orthophosphate (R12241, EC 2.3.1.275). Catalysed by acyl phosphate:glycerol-3-phosphate acyltransferase: Shew_1001.
  1,2-Diacyl-sn-glycerol => Phosphatidate. ATP + 1,2-Diacyl-sn-glycerol <=> ADP + Phosphatidate (R02240, EC 2.7.1.107). Catalysed by diacylglycerol kinase (ATP): Shew_1586.
  D-Glycerate => 2-Phospho-D-glycerate. D-Glycerate + ATP <=> 2-Phospho-D-glycerate + ADP (R08572, EC 2.7.1.165). Catalysed by glycerate 2-kinase: Shew_2534.
  Glycerol <=> D-Glyceraldehyde. Glycerol + NADP+ <=> D-Glyceraldehyde + NADPH + H+ (R01041, EC 1.1.1.2). Catalysed by alcohol dehydrogenase (NADP+): Shew_3048.
  Acyl-[acyl-carrier protein] => Acyl phosphate. Acyl-[acyl-carrier protein] + Orthophosphate <=> Acyl phosphate + Acyl-carrier protein (R12240, EC 2.3.1.274). Catalysed by phosphate acyltransferase: Shew_1600.
